5-phospho-alpha-D-ribose 1-diphosphate biosynthesis in Ammonifex degensii KC4

Class: Metabolic intermediate biosynthesis. Proteins placed by automatic annotation (unreviewed entries).

Sub-pathway: 5-phospho-alpha-D-ribose 1-diphosphate from D-ribose 5-phosphate (route I)
Step 1 of 1: ribose-phosphate diphosphokinase (EC 2.7.6.1). Genes: prs (Adeg_2078, C9RA27)
  D-ribose 5-phosphate + ATP = 5-phospho-alpha-D-ribose 1-diphosphate + AMP + H(+) [RHEA:15609]

Not placed at a step:
Member: phosphopentomutase (EC 5.4.2.7). Genes: deoB (Adeg_1319, C9R7Z7)
  alpha-D-ribose 1-phosphate = D-ribose 5-phosphate [RHEA:18793]
  2-deoxy-alpha-D-ribose 1-phosphate = 2-deoxy-D-ribose 5-phosphate [RHEA:27658]
